A KEGG organism pathway
Organism: Saccharothrix sp. 6-C (Prokaryotes > Bacteria > Actinomycetota > Saccharothrix)
Derived from the reference map by orthology, which does not show that the pathway is active here.
Only part of this genome's gene assignments is listed here.

Reactions
  7,8-Diaminononanoate => Dethiobiotin. ATP + 7,8-Diaminononanoate + CO2 <=> ADP + Orthophosphate + Dethiobiotin (R03182, EC 6.3.3.3). Catalysed by dethiobiotin synthetase: bioD (IOD16_28430).
  Dethiobiotin => Biotin. Dethiobiotin + Sulfur donor + 2 S-Adenosyl-L-methionine + 2 e- + 2 H+ <=> Biotin + 2 L-Methionine + 2 5'-Deoxyadenosine (R01078, EC 2.8.1.6). Catalysed by biotin synthase: bioB (IOD16_28425).
  8-Amino-7-(carboxyamino)nonanoate => Dethiobiotin. 8-Amino-7-(carboxyamino)nonanoate + ATP <=> Dethiobiotin + ADP + Orthophosphate (R12934, EC 6.3.3.3). Catalysed by dethiobiotin synthetase: bioD.

The pathway described above: Biotin metabolism - Saccharothrix sp. 6-C
KEGG pathway sacx00780
Class: Metabolism > Metabolism of cofactors and vitamins

Modules complete in this genome
  Biotin biosynthesis, pimeloyl-ACP/CoA => biotin (M00123)
